UDP-N-acetyl-alpha-D-glucosamine biosynthesis in Allochromatium humboldtianum

Class: Nucleotide-sugar biosynthesis. Proteins placed by automatic annotation (unreviewed entries).

Sub-pathway: UDP-N-acetyl-alpha-D-glucosamine from N-acetyl-alpha-D-glucosamine 1-phosphate
Step 1 of 1: UDP-N-acetylglucosamine diphosphorylase (EC 2.7.7.23); glucosamine-1-phosphate N-acetyltransferase (EC 2.3.1.157). Genes: glmU (HW932_00450, A0A850R964)
  N-acetyl-alpha-D-glucosamine 1-phosphate + UTP + H(+) = UDP-N-acetyl-alpha-D-glucosamine + diphosphate [RHEA:13509]
  alpha-D-glucosamine 1-phosphate + acetyl-CoA = N-acetyl-alpha-D-glucosamine 1-phosphate + CoA + H(+) [RHEA:13725]
